Organism: Azotobacter chroococcum NCIMB 8003. Proteins placed by automatic annotation (unreviewed entries).

Sub-pathway: KDO(2)-lipid A from CMP-3-deoxy-D-manno-octulosonate and lipid IV(A)
Step 3 of 4: Kdo2-lipid IVA acyltransferase (EC 2.3.1.241). Genes: htrB (Achr_13350, A0A0C4WHA5)
  an alpha-Kdo-(2->4)-alpha-Kdo-(2->6)-lipid IVA + a fatty acyl-[ACP] = an alpha-Kdo-(2->4)-alpha-Kdo-(2->6)-(acyl)-lipid IVA + holo-[ACP] [RHEA:69396]

Not placed at a step:
Other members. Genes: acp (Achr_27930, A0A0C4WRN1)

Pathway: KDO(2)-lipid A biosynthesis (glycolipid biosynthesis) in Azotobacter chroococcum NCIMB 8003.
